Chorismate biosynthesis in Neolecta irregularis DAH-3

Class: Metabolic intermediate biosynthesis. Proteins placed by automatic annotation (unreviewed entries).

Sub-pathway: chorismate from D-erythrose 4-phosphate and phosphoenolpyruvate
Step 1 of 7: 3-deoxy-7-phosphoheptulonate synthase (EC 2.5.1.54). Genes: NEOLI_000144 (A0A1U7LQY3)
  D-erythrose 4-phosphate + phosphoenolpyruvate + H2O = 7-phospho-2-dehydro-3-deoxy-D-arabino-heptonate + phosphate [RHEA:14717]
Step 6 of 7: 3-phosphoshikimate 1-carboxyvinyltransferase (EC 2.5.1.19); 3-dehydroquinate synthase (EC 4.2.3.4); 3-dehydroquinate dehydratase (EC 4.2.1.10); shikimate dehydrogenase (NADP(+)) (EC 1.1.1.25); shikimate kinase (EC 2.7.1.71). Genes: NEOLI_000647 (A0A1U7LT92)
  3-phosphoshikimate + phosphoenolpyruvate = 5-O-(1-carboxyvinyl)-3-phosphoshikimate + phosphate [RHEA:21256]
  7-phospho-2-dehydro-3-deoxy-D-arabino-heptonate = 3-dehydroquinate + phosphate [RHEA:21968]
  3-dehydroquinate = 3-dehydroshikimate + H2O [RHEA:21096]
  shikimate + NADP(+) = 3-dehydroshikimate + NADPH + H(+) [RHEA:17737]
  shikimate + ATP = 3-phosphoshikimate + ADP + H(+) [RHEA:13121]

Not placed at a step:
Other members. Genes: NEOLI_003540 (A0A1U7LP50)
